Longevity regulating pathway - multiple species - Ctenocephalides felis (cat flea)
KEGG pathway cfel04213
Organism: Ctenocephalides felis (cat flea) (Eukaryotes > Animals > Insects > other Insecta)
Derived from the reference map by orthology, which does not show that the pathway is active here.
Class: Organismal Systems > Aging

Aging is a complex process of accumulation of molecular, cellular, and organ damage, leading to loss of function and increased vulnerability to disease and death. Despite the complexity of aging, recent work has shown that dietary restriction (DR) and genetic down-regulation of nutrient-sensing pathways, namely IIS (insulin/insulin-like growth factor signalling) and TOR (target-of- rapamycin) can substantially increase healthy life span of laboratory model organisms. These nutrient signaling pathways are conserved in various organisms. In worms, flies, and mammals, DR reduces signalling through IIS/TOR pathways, deactivating the PI3K/Akt/TOR intracellular signalling cascade and consequently activating the antiaging FOXO family transcription factor(s). In yeast, the effects of DR on life- span extension are associated with reduced activities of the TOR/Sch9 and Ras/PKA pathways and require the serine-threonine kinase Rim15 and transcription factors Gis1 and Msn2/4. These transcription factors (FOXO, DAF-16, Gis1, and Msn2/4) transactivate genes involved in resistance to oxidative stress, energy metabolism, DNA damage repair, glucose metabolism, autophagy and protection of proteins by chaperones.

Interactions and regulation (reference wiring, genes placed by orthology):
* Ras85D activates Pi3K92E/Pi3K21B.
* Pi3K92E/Pi3K21B activates Phosphatidylinositol-3,4,5-trisphosphate.
* Phosphatidylinositol-3,4,5-trisphosphate activates 113389005 [AKT]/113389813 [AKT].
* 113389005 [AKT]/113389813 [AKT] activates Adcy2 group (Adcy2, Ac3, 113388323 [ADCY2], 113373274 [ADCY3], 113368293 [ADCY5]).
* 113389005 [AKT]/113389813 [AKT] inhibits foxo/113382778 [FOXO3] by phosphorylation.
* 113389005 [AKT]/113389813 [AKT] activates Tor/raptor by phosphorylation.
* 113389005 [AKT]/113389813 [AKT] indirectly activates alc group (alc, 113374585 [PRKAA], 113378401 [PRKAA], 113378402 [PRKAA], 113366517 [PRKAG]).
* Adcy2 group activates 3',5'-Cyclic AMP.
* 3',5'-Cyclic AMP activates 113363198 [PKA] group (113363198 [PKA], 113373438 [PKA], 113374373 [PKA], 113375309 [PKA], 113375748 [PKA], 113388549 [PKA]).
* 113363198 [PKA] group inhibits foxo/113382778 [FOXO3] by phosphorylation.
* foxo/113382778 [FOXO3] induces expression of Sod2 and Atg5.
* alc group inhibits Tor/raptor.
* Tor/raptor activates S6k by phosphorylation.
* foxo/113382778 [FOXO3] induces expression of Sod2/Sod1/113376812 [SOD1] and 113363938 [HSPA1_6_8] group (113363938 [HSPA1_6_8], 113363952 [HSPA1_6_8], 113372627 [HSPA1_6_8], 113386851 [HSPA1_6_8], 113386852 [HSPA1_6_8], 113364093 [CRYAB], 113364290 [CRYAB], 113364292 [CRYAB], 113364293 [CRYAB], 113364294 [CRYAB], 113364295 [CRYAB], 113364298 [CRYAB], 113369784 [CRYAB], 113371458 [CRYAB], 113371627 [CRYAB], 113384918 [CRYAB]).
* 113368099 [INSR]/113380212 [INSR] activates Pi3K92E.
* Pi3K92E activates Phosphatidylinositol-3,4,5-trisphosphate.
* S6k inhibits 113372687 [FOXA2]/113373194 [FOXA2].
* 113372687 [FOXA2]/113373194 [FOXA2] induces expression of Sod2.

Genes:
* 113368099: insulin-like receptor [K04527; EC 2.7.10.1]
* 113380212: insulin-like receptor isoform X1 [K04527; EC 2.7.10.1]
* Ras85D (113373081): GTPase HRas [K07827]
* Pi3K92E (113376446): phosphatidylinositol 4,5-bisphosphate 3-kinase catalytic subunit delta isoform [K00922; EC 2.7.1.153]
* Pi3K21B (113377820): phosphatidylinositol 3-kinase regulatory subunit alpha [K02649]
* 113389005: RAC serine/threonine-protein kinase-like isoform X1 [K04456; EC 2.7.11.1]
* 113389813: RAC-gamma serine/threonine-protein kinase-like [K04456; EC 2.7.11.1]
* 113388323: adenylate cyclase type 2-like [K08042; EC 4.6.1.1]
* Adcy2 (113388622): adenylate cyclase type 2 [K08042; EC 4.6.1.1]
* Ac3 (113373271): adenylate cyclase type 3 [K08043; EC 4.6.1.1]
* 113373274: LOW QUALITY PROTEIN: adenylate cyclase type 3-like [K08043; EC 4.6.1.1]
* 113368293: LOW QUALITY PROTEIN: adenylate cyclase type 6-like [K08045; EC 4.6.1.1]
* 113363198: LOW QUALITY PROTEIN: cAMP-dependent protein kinase catalytic subunit-like [K04345; EC 2.7.11.11]
* 113373438: cAMP-dependent protein kinase catalytic subunit alpha-like [K04345; EC 2.7.11.11]
* 113374373: cAMP-dependent protein kinase catalytic subunit alpha-like [K04345; EC 2.7.11.11]
* 113375309: cAMP-dependent protein kinase catalytic subunit beta-like [K04345; EC 2.7.11.11]
* 113375748: cAMP-dependent protein kinase catalytic subunit [K04345; EC 2.7.11.11]
* 113388549: cAMP-dependent protein kinase catalytic subunit beta-like [K04345; EC 2.7.11.11]
* 113382778: forkhead box protein O-like [K09408]
* foxo (113383012): forkhead box protein O [K09408]
* Sod2 (113376718): superoxide dismutase [Mn], mitochondrial [K04564; EC 1.15.1.1]
* Atg5 (113376433): autophagy protein 5 [K08339]
* 113374585: 5'-AMP-activated protein kinase catalytic subunit alpha-2-like [K07198; EC 2.7.11.31]
* 113378401: 5'-AMP-activated protein kinase catalytic subunit alpha-2-like [K07198; EC 2.7.11.31]
* 113378402: 5'-AMP-activated protein kinase catalytic subunit alpha-2-like [K07198; EC 2.7.11.31]
* alc (113385060): 5'-AMP-activated protein kinase subunit beta-1 [K07199]
* Tor (113378831): LOW QUALITY PROTEIN: serine/threonine-protein kinase Tor [K07203; EC 2.7.11.1]
* raptor (113369803): regulatory-associated protein of mTOR [K07204]
* S6k (113370194): ribosomal protein S6 kinase beta-2 isoform X1 [K04688; EC 2.7.11.1]
* 113373706: probable insulin-like peptide 7 [K19805]
* 113373711: probable insulin-like peptide 7 [K19805]
* 113382127: probable insulin-like peptide 7 [K19805]
* 113376812: superoxide dismutase [Cu-Zn], chloroplastic-like [K04565; EC 1.15.1.1]
* Sod1 (113387060): superoxide dismutase [Cu-Zn] [K04565; EC 1.15.1.1]
* 113363938: heat shock 70 kDa protein cognate 4-like isoform X1 [K03283]
* 113363952: heat shock 70 kDa protein cognate 4-like isoform X1 [K03283]
* 113372627: heat shock 70 kDa protein cognate 4-like [K03283]
* 113386851: heat shock protein 70 A1-like isoform X1 [K03283]
* 113386852: heat shock protein 70 A1-like [K03283]
* 113364093: protein lethal(2)essential for life-like isoform X1 [K09542]
* 113364290: protein lethal(2)essential for life-like [K09542]
* 113364292: protein lethal(2)essential for life-like [K09542]
* 113364293: protein lethal(2)essential for life-like [K09542]
* 113364294: protein lethal(2)essential for life-like [K09542]
* 113364295: protein lethal(2)essential for life-like [K09542]
* 113364298: protein lethal(2)essential for life-like [K09542]
* 113369784: protein lethal(2)essential for life-like [K09542]
* 113371458: LOW QUALITY PROTEIN: protein lethal(2)essential for life-like [K09542]
* 113371627: protein lethal(2)essential for life-like [K09542]
* 113384918: protein lethal(2)essential for life-like [K09542]
* 113387594: histone deacetylase Rpd3 isoform X1 [K06067; EC 3.5.1.98]
* 113387682: LOW QUALITY PROTEIN: histone deacetylase Rpd3-like [K06067; EC 3.5.1.98]
* 113372687: protein fork head-like [K08035]
* 113373194: protein fork head-like [K08035]
* 113369809: caseinolytic peptidase B protein homolog [K03695]
* 113369888: caseinolytic peptidase B protein homolog [K03695]
* 113366517: LOW QUALITY PROTEIN: 5'-AMP-activated protein kinase subunit gamma-1-like [K07200]

Compounds on the reference map, across all species:
3',5'-Cyclic AMP; Phosphatidylinositol-3,4,5-trisphosphate

Related pathways:
* FoxO signaling pathway; mTOR signaling pathway
